Coenzyme M-coenzyme B heterodisulfide reduction in Halalkaliarchaeum desulfuricum

Class: Cofactor metabolism. Proteins placed by automatic annotation (unreviewed entries).

Other members. Genes: hdrA (AArcSl_1855, A0A343TK59)
